XMP biosynthesis via de novo pathway in Leptospira broomii serovar Hurstbridge str. 5399

Class: Purine metabolism. Proteins placed by automatic annotation (unreviewed entries).

Sub-pathway: XMP from IMP
Step 1 of 1: IMP dehydrogenase (EC 1.1.1.205). Genes: guaB (LEP1GSC050_1080, T0FH30)
  IMP + NAD(+) + H2O = XMP + NADH + H(+) [RHEA:11708]
